Methane metabolism - Bombilactobacillus thymidiniphilus
KEGG pathway bog00680
Organism: Bombilactobacillus thymidiniphilus (Prokaryotes > Bacteria > Bacilli > Bombilactobacillus)
Projected from a reference pathway through KEGG orthologs, so not all of it need apply to this organism.
Class: Metabolism > Energy metabolism

## Formaldehyde assimilation, ribulose monophosphate pathway (module M00345, partly present)
1) D-Ribulose 5-phosphate + Formaldehyde => D-arabino-Hex-3-ulose 6-phosphate. Reaction R05338. No gene is listed for this step.
2) D-arabino-Hex-3-ulose 6-phosphate => D-Fructose 6-phosphate. Reaction R05339. No gene is listed for this step.
3) D-Fructose 6-phosphate => D-Fructose 1,6-bisphosphate. ATP + D-Fructose 6-phosphate <=> ADP + D-Fructose 1,6-bisphosphate (R00756, EC 2.7.1.11). Catalysed by 6-phosphofructokinase 1: pfkA (MOO47_00570).
4) D-Fructose 1,6-bisphosphate <=> D-Glyceraldehyde 3-phosphate. D-Fructose 1,6-bisphosphate <=> Glycerone phosphate + D-Glyceraldehyde 3-phosphate (R01068, EC 4.1.2.13). Catalysed by fructose-bisphosphate aldolase, class II: fba (MOO47_04525).

## Further reactions
Glycine => L-Serine. 5,10-Methylenetetrahydrofolate + Glycine + H2O <=> Tetrahydrofolate + L-Serine (R00945, EC 2.1.2.1). Catalysed by glycine hydroxymethyltransferase: MOO47_01255.
2-Phospho-D-glycerate <=> Phosphoenolpyruvate. 2-Phospho-D-glycerate <=> Phosphoenolpyruvate + H2O (R00658, EC 4.2.1.11). Catalysed by enolase 1/2/3: eno (MOO47_06440).
Acetate <=> Acetyl phosphate. ATP + Acetate <=> ADP + Acetyl phosphate (R00315, EC 2.7.2.1). Catalysed by acetate kinase: MOO47_00935, MOO47_04095.
Acetyl phosphate <=> Acetyl-CoA. Acetyl-CoA + Orthophosphate <=> CoA + Acetyl phosphate (R00230, EC 2.3.1.8). Catalysed by phosphate acetyltransferase: pta (MOO47_01020).
L-Serine => 5,10-Methylenetetrahydromethanopterin. L-Serine + 5,6,7,8-Tetrahydromethanopterin <=> 5,10-Methylenetetrahydromethanopterin + Glycine + H2O (R09099, EC 2.1.2.1). Catalysed by glycine hydroxymethyltransferase: MOO47_01255.
2-Phospho-D-glycerate <=> 3-Phospho-D-glycerate (R01518, EC 5.4.2.11). Catalysed by 2,3-bisphosphoglycerate-dependent phosphoglycerate mutase: MOO47_01890, MOO47_05010.
